Clusters of the STRING functional association network
Organism: Nematostella vectensis

Mixed, incl. Costars domain, and Retinoic acid induced 16-like protein: v1g158749, v1g197530, v1g161593, v1g232160, v1g206132, v1g206160, v1g243165, v1g106770, v1g246784, v1g194423, v1g222366, v1g222531, v1g150245, v1g152614, v1g225075
Retinoic acid induced 16-like protein, and HOOK protein coiled-coil region: v1g161593, v1g232160, v1g246784, v1g222366, v1g152614
Costars domain, and Proton-coupled neutral amino acid transporters: v1g158749, v1g206160, v1g106770, v1g222531, v1g150245, v1g225075
Mixed, incl. PQ-loop repeat, and Tryptophan/tyrosine permease family: v1g237749, v1g80257, v1g199548, v1g87884, v1g201387, v1g28725, v1g241522, v1g119765, v1g14428, v1g235690, v1g125631, v1g215851, v1g136800, v1g19884, v1g223897, v1g150827
Mixed, incl. PQ-loop repeat, and PRP38 family: v1g80257, v1g199548, v1g87884, v1g119765, v1g14428, v1g235690, v1g125631
Mixed, incl. Retinol binding protein receptor, and Acetyltransferase (GNAT) family: v1g201387, v1g28725, v1g241522, v1g19884, v1g150827
Cyclic nucleotide metabolic process, and 3,5-cyclic-GMP phosphodiesterase activity: v1g80319, v1g196879, v1g83866, v1g87462, v1g37122, v1g199592, v1g160835, v1g31394, v1g87698, v1g30941, v1g90788, v1g36265, v1g93704, v1g93709, v1g94726, v1g97137, v1g183341, v1g203919, v1g98823, v1g241960, v1g164927, v1g205425, v1g234931, v1g105753, v1g107567, v1g207930, v1g110219, v1g209073, v1g113222, v1g169332, v1g115565, v1g170780, v1g120467, v1g171157, v1g245986, v1g122952, v1g230515, v1g123505, v1g125595, v1g126382, v1g215562, v1g216603, v1g218243, v1g134535, v1g218376, v1g134817, v1g219709, v1g175727, v1g138852, v1g146041, v1g2835, v1g222590, v1g222651, v1g2298, v1g8345, v1g149495, v1g153069, v1g154692, v1g224148
Cyclic nucleotide metabolic process, and 3,5-cyclic-GMP phosphodiesterase activity: v1g80319, v1g196879, v1g83866, v1g87462, v1g37122, v1g199592, v1g160835, v1g31394, v1g87698, v1g30941, v1g90788, v1g36265, v1g93704, v1g93709, v1g94726, v1g97137, v1g183341, v1g203919, v1g98823, v1g241960, v1g164927, v1g205425, v1g234931, v1g105753, v1g107567, v1g207930, v1g110219, v1g209073, v1g113222, v1g169332, v1g115565, v1g120467, v1g171157, v1g245986, v1g122952, v1g230515, v1g123505, v1g126382, v1g215562, v1g216603, v1g218243, v1g134535, v1g218376, v1g134817, v1g219709, v1g175727, v1g138852, v1g222590, v1g222651, v1g2298, v1g8345, v1g149495, v1g153069, v1g224148
Cyclic nucleotide metabolic process, and 3,5-cyclic-GMP phosphodiesterase activity: v1g80319, v1g196879, v1g83866, v1g87462, v1g199592, v1g160835, v1g31394, v1g87698, v1g30941, v1g90788, v1g36265, v1g93709, v1g94726, v1g97137, v1g183341, v1g203919, v1g98823, v1g241960, v1g164927, v1g205425, v1g234931, v1g105753, v1g107567, v1g207930, v1g110219, v1g113222, v1g169332, v1g115565, v1g120467, v1g171157, v1g245986, v1g122952, v1g230515, v1g123505, v1g126382, v1g216603, v1g218243, v1g134535, v1g218376, v1g134817, v1g219709, v1g175727, v1g222590, v1g222651, v1g2298, v1g8345, v1g149495, v1g153069, v1g224148
Cyclic nucleotide metabolic process, and 3,5-cyclic-GMP phosphodiesterase activity: v1g196879, v1g87462, v1g199592, v1g160835, v1g31394, v1g87698, v1g30941, v1g90788, v1g36265, v1g93709, v1g94726, v1g97137, v1g183341, v1g203919, v1g98823, v1g241960, v1g164927, v1g105753, v1g107567, v1g207930, v1g110219, v1g113222, v1g120467, v1g171157, v1g126382, v1g216603, v1g218243, v1g134535, v1g218376, v1g134817, v1g219709, v1g175727, v1g222590, v1g222651, v1g2298, v1g149495, v1g153069, v1g224148
Cyclic-nucleotide phosphodiesterase activity, and cGMP-mediated signaling: v1g87462, v1g199592, v1g160835, v1g31394, v1g87698, v1g30941, v1g90788, v1g93709, v1g94726, v1g97137, v1g183341, v1g203919, v1g98823, v1g241960, v1g164927, v1g105753, v1g107567, v1g207930, v1g110219, v1g113222, v1g171157, v1g218243, v1g134535, v1g134817, v1g219709, v1g175727, v1g222651, v1g153069
Cyclic-nucleotide phosphodiesterase activity, and cGMP-mediated signaling: v1g87462, v1g199592, v1g160835, v1g31394, v1g87698, v1g30941, v1g90788, v1g93709, v1g94726, v1g97137, v1g183341, v1g98823, v1g241960, v1g164927, v1g105753, v1g107567, v1g207930, v1g110219, v1g218243, v1g134535, v1g219709, v1g175727, v1g222651
cGMP-mediated signaling, and 35-cyclic nucleotide phosphodiesterase, catalytic domain: v1g87462, v1g199592, v1g160835, v1g31394, v1g87698, v1g90788, v1g93709, v1g94726, v1g97137, v1g183341, v1g98823, v1g241960, v1g105753, v1g107567, v1g207930, v1g110219, v1g218243, v1g175727
cGMP-mediated signaling: v1g199592, v1g160835, v1g31394, v1g87698, v1g90788, v1g97137, v1g98823, v1g105753, v1g107567, v1g207930
Haem NO binding associated domain superfamily: v1g199592, v1g31394, v1g98823, v1g107567, v1g207930
Adenylate cyclase, N-terminal, and 35-cyclic nucleotide phosphodiesterase: v1g87462, v1g94726, v1g241960, v1g110219, v1g218243, v1g175727
Cyclic nucleotide catabolic process, and 3,5-cyclic-GMP phosphodiesterase activity: v1g30941, v1g164927, v1g134535, v1g219709, v1g222651
Mixed, incl. Tuftelin interacting protein N terminal , and DEAD-box helicase, OB fold: v1g158380, v1g203941, v1g230437, v1g217670, v1g151082
Receptor guanylyl cyclase signaling pathway: v1g196879, v1g126382, v1g216603, v1g2298, v1g224148
Protein kinase A binding, and cAMP-dependent protein kinase activity: v1g80319, v1g83866, v1g205425, v1g234931, v1g169332, v1g115565, v1g245986, v1g122952, v1g230515, v1g123505, v1g8345
Protein kinase A binding: v1g80319, v1g234931, v1g245986, v1g122952, v1g123505
Adenylate and Guanylate cyclase catalytic domain, and Regulation of amine transport: v1g170780, v1g125595, v1g146041, v1g2835, v1g154692
Ferritin, and Voltage-gated chloride channel activity: v1g79851, v1g234384, v1g93645, v1g104138, v1g104071, v1g208427, v1g235103, v1g27156, v1g191126, v1g123261, v1g237552, v1g175341, v1g175347, v1g221615, v1g152529, v1g156279
Ferritin: v1g235103, v1g27156, v1g191126, v1g123261, v1g237552, v1g175341, v1g175347, v1g221615, v1g152529, v1g156279
Ferritin-like domain, and PKD/Chitinase domain: v1g235103, v1g27156, v1g237552, v1g221615, v1g152529
Voltage-gated chloride channel activity, and Adenylate cyclase: v1g79851, v1g234384, v1g93645, v1g104138, v1g104071
TRP channels, and Cupin-like domain 8: v1g31023, v1g81127, v1g197330, v1g159444, v1g238775, v1g85800, v1g85952, v1g61906, v1g232009, v1g88076, v1g239709, v1g200049, v1g89164, v1g25835, v1g201913, v1g93732, v1g71477, v1g204314, v1g99880, v1g21552, v1g100508, v1g242274, v1g205533, v1g206420, v1g105108, v1g207013, v1g207068, v1g106347, v1g243338, v1g209554, v1g244083, v1g232965, v1g229919, v1g244400, v1g210354, v1g244707, v1g245101, v1g170467, v1g213129, v1g213316, v1g122656, v1g172835, v1g246569, v1g246935, v1g217023, v1g136849, v1g248149, v1g220101, v1g140820, TRPM2, v1g143444, v1g222567, v1g248767, v1g224795, v1g155178
TRP channels, and Platelet calcium homeostasis: v1g31023, v1g81127, v1g85952, v1g61906, v1g232009, v1g88076, v1g239709, v1g200049, v1g25835, v1g201913, v1g204314, v1g21552, v1g100508, v1g205533, v1g206420, v1g105108, v1g207013, v1g207068, v1g106347, v1g243338, v1g209554, v1g244083, v1g232965, v1g229919, v1g244400, v1g210354, v1g244707, v1g170467, v1g213129, v1g213316, v1g122656, v1g246569, v1g246935, v1g217023, v1g136849, v1g248149, TRPM2, v1g143444, v1g222567, v1g248767, v1g224795, v1g155178
TRP channels, and Sodium/calcium exchanger protein: v1g81127, v1g85952, v1g61906, v1g232009, v1g88076, v1g239709, v1g200049, v1g201913, v1g204314, v1g21552, v1g100508, v1g205533, v1g206420, v1g207068, v1g106347, v1g209554, v1g244083, v1g232965, v1g210354, v1g170467, v1g213129, v1g213316, v1g122656, v1g246569, v1g246935, v1g217023, v1g136849, v1g248149, TRPM2, v1g224795, v1g155178
TRP channels: v1g81127, v1g85952, v1g61906, v1g232009, v1g88076, v1g200049, v1g201913, v1g21552, v1g100508, v1g205533, v1g206420, v1g207068, v1g106347, v1g244083, v1g232965, v1g170467, v1g213129, v1g213316, v1g246569, v1g246935, v1g217023, v1g136849, v1g248149, TRPM2, v1g224795
TRP channels: v1g81127, v1g232009, v1g88076, v1g201913, v1g21552, v1g100508, v1g205533, v1g206420, v1g207068, v1g106347, v1g244083, v1g170467, v1g213129, v1g213316, v1g246569, v1g246935, v1g217023, v1g248149, TRPM2, v1g224795
TRP channels: v1g81127, v1g232009, v1g88076, v1g201913, v1g21552, v1g100508, v1g205533, v1g206420, v1g207068, v1g170467, v1g213129, v1g246569, v1g217023, TRPM2, v1g224795
Mixed, incl. Mucolipin, and Alpha-kinase family: v1g81127, v1g201913, v1g21552, v1g100508, v1g206420, v1g207068, v1g170467, v1g217023, TRPM2, v1g224795
Mucolipin, and TRPM, SLOG domain: v1g81127, v1g21552, v1g206420, TRPM2, v1g224795
Cyclophilin-type peptidyl-prolyl cis-trans isomerase, cyclophilin A-like, and Cyclosporin A binding: v1g197333, v1g95313, v1g96234, v1g232984, v1g117279, v1g235575
Elevation of cytosolic Ca2+ levels, and cGMP effects: v1g31023, v1g105108, v1g207013, v1g243338, v1g229919, v1g244400, v1g244707, v1g143444, v1g222567, v1g248767
cGMP effects, and MRVI1 protein: v1g207013, v1g229919, v1g244400, v1g244707, v1g222567
Elevation of cytosolic Ca2+ levels, and Rel homology dimerisation domain: v1g31023, v1g105108, v1g243338, v1g143444, v1g248767
Cupin-like domain 8: v1g197330, v1g159444, v1g238775, v1g85800, v1g89164, v1g93732, v1g71477, v1g242274, v1g245101, v1g172835, v1g140820
Cupin-like domain 8: v1g159444, v1g238775, v1g85800, v1g242274, v1g172835
